One subsystem of EMBL GEMs Domibacillus tundrae PAMC 80007, a genome-scale metabolic model of Domibacillus tundrae PAMC 80007: 25 reactions and 22 genes.
The model file names no subsystems; reactions are grouped by the subsystem or pathway that their identifiers have in BiGG, VMH, KEGG or MetaCyc, so a group may be only a fragment of its pathway.

reaction | equation | compartment | EC | gene rule | PMID
Acetylornithine deacetylase | N2-Acetyl-L-ornithine + H2O → Acetate + L Ornithine | cytosol | 3.5.1.14, 3.5.1.16 | WP_046179362.1 | -
N6 acetyl LL 2 6 diaminoheptanedioate amidohydrolase | H2O + N6 Acetyl LL 2 6 diaminopimelate ⇌ LL-2,6-Diaminoheptanedioate + Acetate | cytosol | - | WP_046179705.1 | -
Ornithine carbamoyltransferase | Carbamoyl phosphate + L Ornithine ⇌ L-Citrulline + H+ + Phosphate | cytosol | 2.1.3.3 | WP_046181122.1 | -
Ornithine transaminase | 2-Oxoglutarate + L Ornithine → L-Glutamate + L-Glutamate 5-semialdehyde | cytosol | 2.6.1.13 | WP_046180788.1 | -
Acetyl L L diaminopimelate aminotransferase | L-Glutamate + N Acetyl L 2 amino 6 oxopimelate → 2-Oxoglutarate + N6 Acetyl LL 2 6 diaminopimelate | cytosol | - | WP_046179721.1 | -
Histidinol phosphate transaminase | L-Glutamate + 3-(Imidazol-4-yl)-2-oxopropyl phosphate → 2-Oxoglutarate + H+ + L-Histidinol phosphate | cytosol | 2.6.1.9 | WP_046178200.1 or WP_046180506.1 | -
Ornithine transacetylase | N2-Acetyl-L-ornithine + L-Glutamate ⇌ N-Acetyl-L-glutamate + L Ornithine | cytosol | 2.3.1.35 | WP_046179372.1 | -
Tetrahydrodipicolinate acetyltransferase | Acetyl-CoA + H2O + 2,3,4,5-Tetrahydrodipicolinate → CoA + N Acetyl L 2 amino 6 oxopimelate | cytosol | 2.3.1.-, 2.3.1.89 | WP_046179706.1 | -
Arginase | L-Arginine + H2O → Urea + L Ornithine | cytosol | 3.5.3.1 | WP_046180786.1 | -
Dihydroxy acid dehydratase  2 3 dihydroxy 3 methylpentanoate | (R)-2,3-Dihydroxy-3-methylpentanoate → H2O + R 2 Oxo 3 methylpentanoate | cytosol | - | WP_046180023.1 | -
Isoleucine dehydrogenase | H2O + L-Isoleucine + NAD+ ⇌ H+ + NADH + Ammonium + R 2 Oxo 3 methylpentanoate | cytosol | 1.4.1.20, 1.4.1.9 | - | -
2 3 diketo 5 methylthiopentyl 1 phosphate enolase | 2,3-diketo-5-methylthio-1-phosphopentane ⇌ H+ + 2 hydroxy 3 keto 5 methylthiopentenyl 1 phosphate | cytosol | 3.1.3.77, 5.3.2.5 | WP_046178485.1 | -
2 hydroxy 3 keto 5 methylthiopentenyl 1 phosphate phophatase | H2O + 2 hydroxy 3 keto 5 methylthiopentenyl 1 phosphate → H+ + Phosphate + 1 2 dihydroxy 3 keto 5 methylthiopentene | cytosol | - | WP_046178919.1 | -
Gamma glutamyltransferase | Reduced glutathione + H2O ⇌ Cys-Gly + L-Glutamate | extracellular space | 3.4.19, 3.4.19.13 | WP_046181008.1 | -
Imidazole glycerol 3 phosphate synthase | L-Glutamine + 5-[(5-phospho-1-deoxyribulos-1-ylamino)methylideneamino]-1-(5-phosphoribosyl)imidazole-4-carboxamide → 5-Amino-1-(5-Phospho-D-ribosyl)imidazole-4-carboxamide + D-erythro-1-(Imidazol-4-yl)glycerol 3-phosphate + L-Glutamate + 2 H+ | cytosol | 2.4.2.-, 4.1.3.-, 4.3.2. | WP_046178202.1 | -
Imidazoleglycerol phosphate dehydratase | D-erythro-1-(Imidazol-4-yl)glycerol 3-phosphate + H+ → H2O + 3-(Imidazol-4-yl)-2-oxopropyl phosphate | cytosol | 4.2.1.19 | WP_046178199.1 | -
Methylmalonate semialdehyde dehydrogenase  acylating | CoA + NAD+ + S Methylmalonate semialdehyde → CO2 + NADH + Propanoyl-CoA | cytosol | - | - | -
Phosphoribosyl AMP cyclohydrolase | H+ + H2O + 1-(5-Phosphoribosyl)-AMP → 1-(5-Phosphoribosyl)-5-[(5-phosphoribosylamino)methylideneamino]imidazole-4-carboxamide | cytosol | 3.5.4.19 | WP_046178203.1 | -
O succinylhomoserine lyase  methanethiol | O-Succinyl-L-homoserine + Methanethiol → H+ + L-Methionine + Succinate | cytosol | 4.2.99.9 | WP_046179740.1 | -
L methionine R oxide  H2O2 | Hydrogen peroxide + L-Methionine → H2O + L methionine R oxide | cytosol | - | WP_046181213.1 | -
L methionine R oxide reductase  trdrd | Reduced thioredoxin + L methionine R oxide → H2O + L-Methionine + Oxidized thioredoxin | cytosol | - | WP_046181213.1 | -
L methionine S oxide reductase  H2O2 | Hydrogen peroxide + L-Methionine → H2O + L Methionine S oxide | cytosol | - | WP_046181212.1 | -
L methionine S oxide reductase  trdrd | Reduced thioredoxin + L Methionine S oxide → H2O + L-Methionine + Oxidized thioredoxin | cytosol | 1.8.4.13, 1.8.4.14 | WP_046181212.1 | -
Tryptophanase  L cysteine | L-Cysteine + H2O → H+ + Hydrogen sulfide + Ammonium + Pyruvate | cytosol | 4.4.1.1, 4.4.1.28, 4.4.1.8 | WP_046178182.1 | -
2 keto 4 methylthiobutyrate transamination | L-Aspartate + 2-keto-4-methylthiobutyrate → L-Methionine + Oxaloacetate | cytosol | - | WP_046178484.1 | -

Genes: WP_046179362.1, WP_046179705.1, WP_046179706.1, WP_046179721.1, WP_046180786.1, WP_046180023.1, WP_046178485.1, WP_046181008.1, WP_046178919.1, WP_046178200.1, WP_046180506.1, WP_046178202.1, WP_046178199.1, WP_046181213.1, WP_046181212.1, WP_046181122.1, WP_046180788.1, WP_046179372.1, WP_046178203.1, WP_046179740.1, WP_046178182.1, WP_046178484.1

Subsystem: Amino acids and related molecules